A KEGG organism pathway
Organism: Candidatus Nitrosotenuis cloacae (Prokaryotes > Archaea > Nitrososphaerota > Nitrosotenuis)
Projected from a reference pathway through KEGG orthologs, so not all of it need apply to this organism.

Reactions:
- L-Aspartate => 4-Phospho-L-aspartate. ATP + L-Aspartate <=> ADP + 4-Phospho-L-aspartate (R00480, EC 2.7.2.4). Catalysed by aspartate kinase: SU86_007465, SU86_005970.
- Sulfate => Adenylyl sulfate. ATP + Sulfate <=> Diphosphate + Adenylyl sulfate (R00529, EC 2.7.7.4). Catalysed by sulfate adenylyltransferase: SU86_006480.

Other genes on the map:
- SU86_004740: aspartate-semialdehyde dehydrogenase [K00133; EC 1.2.1.11]

The pathway described above: Monobactam biosynthesis - Candidatus Nitrosotenuis cloacae
KEGG pathway tah00261
Class: Metabolism > Biosynthesis of other secondary metabolites
